1463165.411 (emmamglass/ProbioticsAndWomensHealth): Tyrosine metabolism
Organism: Klebsiella quasipneumoniae
33 reactions and 31 genes.
The model file names no subsystems; reactions are grouped by the subsystem or pathway that their identifiers have in BiGG, VMH, KEGG or MetaCyc, so a group may be only a fragment of its pathway.
Identifiers like kqu:AVR78_07770 are KEGG genes, often of other species, which seem to stand in for this genome's matching genes.

1. rxn02883 (rxn02883_c), EC 4.2.1.-
   2-Oxohept-3-enedioate + H2O ⇌ 2,4-Dihydroxyhept-2-enedioate  (cytosol)
   Genes: kqu:AVR78_07770

2. 2,4-dihydroxyhept-2-enedioate hydro-lyase (rxn04706_c), EC 4.2.1.-
   2-Hydroxyhepta-2,4-dienedioate + H2O ⇌ 2,4-Dihydroxyhept-2-enedioate  (cytosol)
   Genes: kqu:AVR78_07770

3. rxn01203 (rxn01203_c), EC 4.1.2.-
   Pyruvate + 4-Oxobutanoate ⇌ 2,4-Dihydroxyhept-2-enedioate  (cytosol)
   Genes: ebu:CUC76_12070

4. 3-Hydroxyphenylacetate,NADH:oxygen oxidoreductase (3-hydroxylating) (rxn02363_c), EC 1.14.13.3, 1.14.14.9
   3-Hydroxyphenylacetate + NADH + O2 + H+ → H2O + NAD + Homoprotocatechuate  (cytosol)
   Genes: kpn:KPN_04780 or ebu:CUC76_12090

5. 3,4-Dihydroxyphenylacetaldehyde:NAD+ oxidoreductase (rxn28889_c), EC 1.2.1.29, 1.2.1.3, 1.2.1.5
   Protocatechuatealdehyde + H2O + NAD ⇌ Homoprotocatechuate + NADH + 2 H+  (cytosol)
   Genes: rhb:NY08_3164

6. 3,4-Dihydroxyphenylacetaldehyde:NADP+ oxidoreductase (rxn02365_c), EC 1.2.1.5
   H2O + NADP + Protocatechuatealdehyde ⇌ NADPH + 2 H+ + Homoprotocatechuate  (cytosol)
   Genes: rhb:NY08_3164

7. 3,4-Dihydroxyphenylacetate:oxygen 2,3-oxidoreductase (decyclizing) (rxn02366_c), EC 1.13.11.15
   O2 + Homoprotocatechuate → 5-Carboxymethyl-2-hydroxymuconic semialdehyde + H+  (cytosol)
   Genes: kpn:KPN_04786

8. 5-carboxymethyl-2-hydroxymuconic-semialdehyde:NAD+ oxidoreductase (rxn03055_c), EC 1.1.1.312, 1.2.1.45, 1.2.1.60
   H2O + NAD + 5-Carboxymethyl-2-hydroxymuconic semialdehyde ⇌ 5-Carboxymethyl-2-hydroxymuconate + NADH + 2 H+  (cytosol)
   Genes: kpe:KPK_4833

9. 5-Carboxymethyl-2-Hydroxymuconate Delta2,Delta4-2-Oxo,Delta3-Isomerase (rxn03040_c), EC 5.3.3.10
   5-Carboxymethyl-2-hydroxymuconate ⇌ 5-Carboxy-2-oxohept-3-enedioate  (cytosol)
   Genes: kva:Kvar_4467

10. 5-Oxopent-3-ene-1,2,5-tricarboxylate carboxy-lyase (rxn03041_c), EC 4.1.1.68
   5-Carboxy-2-oxohept-3-enedioate + H+ → CO2 + 2-Hydroxyhepta-2,4-dienedioate  (cytosol)
   Genes: ebu:CUC76_12045 or kqu:AVR78_07795

11. rxn02885 (rxn02885_c), EC 5.3.2.M1, 5.3.3.-
   2-Oxohept-3-enedioate ⇌ 2-Hydroxyhepta-2,4-dienedioate  (cytosol)
   Genes: ebu:CUC76_12045 or kqu:AVR78_07795

12. 3,4-Dihydroxy-L-Phenylalanine:Oxygen 4,5-Oxidoreductase (Recyclizing) (rxn01494_c), EC 1.13.11.-, 1.13.11.29
   L-Dopa + O2 → 4-(L-Alanin-3-yl)-2-hydroxy-cis,cis-muconate 6-semialdehyde + H+  (cytosol)
   Genes: kqu:AVR78_01110 or mtv:RVBD_0781

13. L Tyrosine Carboxy Lyase Tyramine Forming (rxn31401_c), EC 4.1.1.25, 4.1.1.28
   H+ + L-Tyrosine → CO2 + Tyramine  (cytosol)
   Genes: mag:amb2852

14. Tyramine:oxygen oxidoreductase(deaminating)(flavin-containing) (rxn01715_c), EC 1.4.3.21, 1.4.3.4, 1.4.3.6
   Tyramine + H2O + O2 → 4-Hydroxyphenylacetaldehyde + NH3 + H2O2  (cytosol)
   Genes: kqu:AVR78_16375 or nah:F5544_37160

15. 4-Hydroxyphenylacetaldehyde:NADP+ oxidoreductase (rxn01944_c), EC 1.2.1.5
   4-Hydroxyphenylacetaldehyde + H2O + NADP ⇌ 4-Hydroxyphenylacetate + NADPH + 2 H+  (cytosol)
   Genes: rhb:NY08_3164

16. 4-Hydroxyphenylacetaldehyde:NAD+ oxidoreductase (rxn01943_c), EC 1.2.1.29, 1.2.1.5, 1.2.1.53
   H2O + NAD + 4-Hydroxyphenylacetaldehyde ⇌ NADH + 2 H+ + 4-Hydroxyphenylacetate  (cytosol)
   Genes: rhb:NY08_3164

17. 4-hydroxyphenylacetate,NADH:oxygen oxidoreductase (3-hydroxylating) (rxn01945_c), EC 1.14.13.3, 1.14.14.9
   NADH + O2 + H+ + 4-Hydroxyphenylacetate → Homoprotocatechuate + H2O + NAD  (cytosol)
   Genes: kpn:KPN_04780 or ebu:CUC76_12090

18. 3,4-Dihydroxy-L-Phenylalanine Carboxy-Lyase (rxn01499_c), EC 4.1.1.25, 4.1.1.28
   H+ + L-Dopa → Dopamine + CO2  (cytosol)
   Genes: mag:amb2852

19. 4-(2-Aminoethyl)-1,2-benzenediol:oxygen (rxn27000_c), EC 1.4.3.21, 1.4.3.4, 1.4.3.6
   Dopamine + H2O + O2 → NH3 + H2O2 + Protocatechuatealdehyde  (cytosol)
   Genes: kqu:AVR78_16375 or nah:F5544_37160

20. 3-Fumarylpyruvate Fumarylhydrolase (rxn00801_c), EC 3.7.1.-, 3.7.1.20, 3.7.1.5
   3-Fumarylpyruvate + H2O → Pyruvate + H+ + Fumarate  (cytosol)
   Genes: gao:A2G06_03065

21. Adrenaline Oxidase (rxn21212_c), EC 1.4.3.4
   L-Adrenaline + H2O + O2 → H2O2 + Methanamine + 3,4-Dihydroxymandelaldehyde  (cytosol)
   Genes: nah:F5544_37160

22. 3,4-Dihydroxyphenylglycolaldehyde Dehydrogenase (rxn21215_c), EC 1.2.1.3, 1.2.1.5
   3,4-Dihydroxymandelaldehyde + H2O + NAD ⇌ Dihydroxymandelic acid + NADH + 2 H+  (cytosol)
   Genes: rhb:NY08_3164

23. 3,4-Dihydroxymandelaldehyde:NADP+ oxidoreductase (rxn03336_c), EC 1.2.1.5
   H2O + NADP + 3,4-Dihydroxymandelaldehyde ⇌ NADPH + 2 H+ + Dihydroxymandelic acid  (cytosol)
   Genes: rhb:NY08_3164

24. 3,4-Dihydroxyphenylglycolaldehyde Reductase (rxn38318_c), EC 1.1.1.1
   NADH + H+ + 3,4-Dihydroxymandelaldehyde ⇌ 3,4-Dihydroxyphenylethyleneglycol + NAD  (cytosol)
   Genes: brh:RBRH_00012 or nen:NCHU2750_03280 or kqu:AVR78_18810 or trb:HB776_05105 or paj:PAJ_1939 or xom:XOO1325 or kqu:AVR78_20115 or kqu:AVR78_18300 or hya:HY04AAS1_1631 or rpb:RPB_0946 or reh:H16_B1699 or gfe:Gferi_05060 or kqu:AVR78_04885 or fla:SY85_15740

25. Normetanephrine Oxidase (rxn21214_c), EC 1.4.3.4
   L-Normetanephrine + H2O + O2 → NH3 + H2O2 + 3-Methoxy-4-hydroxyphenylglycolaldehyde  (cytosol)
   Genes: nah:F5544_37160

26. 3-Methoxy-4-hydroxyphenylglycolaldehyde:NADP+ oxidoreductase (rxn03344_c), EC 1.2.1.5
   3-Methoxy-4-hydroxyphenylglycolaldehyde + H2O + NADP ⇌ Vanillylmandelic acid + NADPH + 2 H+  (cytosol)
   Genes: rhb:NY08_3164

27. 3-Methoxy-4-hydroxyphenylglycolaldehyde:NAD+ oxidoreductase (rxn03343_c), EC 1.2.1.3, 1.2.1.5
   3-Methoxy-4-hydroxyphenylglycolaldehyde + H2O + NAD ⇌ NADH + 2 H+ + Vanillylmandelic acid  (cytosol)
   Genes: rhb:NY08_3164

28. Metanephrine Oxidase (rxn21216_c), EC 1.4.3.4
   L-Metanephrine + H2O + O2 → H2O2 + Methanamine + 3-Methoxy-4-hydroxyphenylglycolaldehyde  (cytosol)
   Genes: nah:F5544_37160

29. 3-Methoxytyramine:Oxygen Oxidoreductase (Deaminating) (Copper-Containing) (rxn03342_c), EC 1.4.3.4
   3-Methoxytyramine + H2O + O2 → NH3 + H2O2 + 3-Methoxy-4-hydroxyphenylacetaldehyde  (cytosol)
   Genes: nah:F5544_37160

30. 3-Methoxy-4-hydroxyphenylacetaldehyde:NAD+ oxidoreductase (rxn03340_c), EC 1.2.1.5
   3-Methoxy-4-hydroxyphenylacetaldehyde + H2O + NAD ⇌ Homovanillate + NADH + 2 H+  (cytosol)
   Genes: rhb:NY08_3164

31. 3-Methoxy-4-hydroxyphenylacetaldehyde:NADP+ oxidoreductase (rxn03341_c), EC 1.2.1.5
   NADP + H2O + 3-Methoxy-4-hydroxyphenylacetaldehyde ⇌ NADPH + 2 H+ + Homovanillate  (cytosol)
   Genes: rhb:NY08_3164

32. Noradrenaline Oxidase (rxn21211_c), EC 1.4.3.4
   Arterenol + H2O + O2 → NH3 + H2O2 + 3,4-Dihydroxymandelaldehyde  (cytosol)
   Genes: nah:F5544_37160

33. 4-Fumarylacetoacetate fumarylhydrola (rxn38106_c), EC 3.7.1.2
   Fumarylacetoacetate + H2O → H+ + Fumarate + Acetoacetate  (cytosol)
   Genes: ebu:CUC76_21475